MapMan bin: Protein biosynthesis > translation elongation > eEF2 mRNA-translocation factor activity > regulatory eEF2 diphthamide-modification > diphthamide biosynthesis chaperone (DPH3)
Species: Brassica napus
Database: MapMan bin assignment (PLAZA 5.0)
Identifier: 17.5.2.2.3
Parent bin: Protein biosynthesis > translation elongation > eEF2 mRNA-translocation factor activity > regulatory eEF2 diphthamide-modification

Genes assigned to this bin (9):
- A03p37290
- A03p45650
- A05p37550
- A06p22170
- C03p45150
- C03p56710
- C03p68810
- C05p56110
- C07p07870
